Riboflavin biosynthesis in Beggiatoa leptomitoformis

Class: Cofactor biosynthesis. Proteins placed by automatic annotation (unreviewed entries).

Sub-pathway: 2-hydroxy-3-oxobutyl phosphate from D-ribulose 5-phosphate
Step 1 of 1: 3,4-dihydroxy-2-butanone-4-phosphate synthase (EC 4.1.99.12). Genes: ribB (BLE401_03570, A0A2N9YBQ5)
  D-ribulose 5-phosphate = (2S)-2-hydroxy-3-oxobutyl phosphate + formate + H(+) [RHEA:18457]

Sub-pathway: 5-amino-6-(D-ribitylamino)uracil from GTP
Step 2 of 4: diaminohydroxyphosphoribosylaminopyrimidine deaminase (EC 3.5.4.26); 5-amino-6-(5-phosphoribosylamino)uracil reductase (EC 1.1.1.193). Genes: ribD (BLE401_11275, A0A2N9YFI3)
  2,5-diamino-6-hydroxy-4-(5-phosphoribosylamino)-pyrimidine + H2O + H(+) = 5-amino-6-(5-phospho-D-ribosylamino)uracil + NH4(+) [RHEA:21868]
  5-amino-6-(5-phospho-D-ribitylamino)uracil + NADP(+) = 5-amino-6-(5-phospho-D-ribosylamino)uracil + NADPH + H(+) [RHEA:17845]

Sub-pathway: riboflavin from 2-hydroxy-3-oxobutyl phosphate and 5-amino-6-(D-ribitylamino)uracil
Step 1 of 2: 6,7-dimethyl-8-ribityllumazine synthase (EC 2.5.1.78). Genes: ribH (BLE401_03575, A0A2N9YBK7)
  (2S)-2-hydroxy-3-oxobutyl phosphate + 5-amino-6-(D-ribitylamino)uracil = 6,7-dimethyl-8-(1-D-ribityl)lumazine + phosphate + 2 H2O + H(+) [RHEA:26152]
